Purine metabolism - Corynebacterium wankanglinii
KEGG pathway cwk00230
Organism: Corynebacterium wankanglinii (Prokaryotes > Bacteria > Actinomycetota > Corynebacterium)
The steps and any description are KEGG's general ones. This genome's genes are matched to them by orthology.
Class: Metabolism > Nucleotide metabolism

Guanine ribonucleotide biosynthesis, IMP => GDP,GTP (module M00050, complete in this genome):
(1) IMP => Xanthosine 5'-phosphate. IMP + NAD+ + H2O <=> Xanthosine 5'-phosphate + NADH + H+ (R01130, EC 1.1.1.205). Catalysed by IMP dehydrogenase: guaB (IA203_02690), IA203_02695.
(2) Xanthosine 5'-phosphate => GMP. ATP + Xanthosine 5'-phosphate + Ammonia <=> AMP + Diphosphate + GMP (R01230, EC 6.3.5.2). Catalysed by GMP synthase (glutamine-hydrolysing): guaA (IA203_02705), IA203_06700. Alternatively: ATP + Xanthosine 5'-phosphate + L-Glutamine + H2O <=> AMP + Diphosphate + GMP + L-Glutamate (R01231, EC 6.3.5.2). Catalysed by GMP synthase (glutamine-hydrolysing): guaA, IA203_06700.
(3) GMP <=> GDP. ATP + GMP <=> ADP + GDP (R00332, EC 2.7.4.8). Catalysed by guanylate kinase: gmk (IA203_06940).
(4) GDP <=> GTP. ATP + GDP <=> ADP + GTP (R00330, EC 2.7.4.6). Catalysed by nucleoside-diphosphate kinase: ndk (IA203_09330).

Deoxyribonucleotide biosynthesis, ADP/GDP/CDP/UDP => dATP/dGTP/dCTP/dUTP (module M00053, complete in this genome):
(1) ADP => dADP. dADP + Thioredoxin disulfide + H2O <=> Thioredoxin + ADP (R02017, EC 1.17.4.1). Catalysed by ribonucleoside-diphosphate reductase alpha chain: nrdE (IA203_09725); ribonucleoside-diphosphate reductase beta chain: nrdF (IA203_09715).
(2) dADP <=> dATP. ATP + dADP <=> ADP + dATP (R01137, EC 2.7.4.6). Catalysed by nucleoside-diphosphate kinase: ndk.
(3) New starting compound: GDP => dGDP. dGDP + Thioredoxin disulfide + H2O <=> GDP + Thioredoxin (R02019, EC 1.17.4.1). Catalysed by ribonucleoside-diphosphate reductase alpha chain: nrdE; ribonucleoside-diphosphate reductase beta chain: nrdF.
(4) dGDP <=> dGTP. ATP + dGDP <=> ADP + dGTP (R01857, EC 2.7.4.6). Catalysed by nucleoside-diphosphate kinase: ndk.
(5) New starting compound: CDP => dCDP. dCDP + Thioredoxin disulfide + H2O <=> Thioredoxin + CDP (R02024, EC 1.17.4.1). Catalysed by ribonucleoside-diphosphate reductase alpha chain: nrdE; ribonucleoside-diphosphate reductase beta chain: nrdF.
(6) dCDP => dCTP. ATP + dCDP <=> ADP + dCTP (R02326, EC 2.7.4.6). Catalysed by nucleoside-diphosphate kinase: ndk.
(7) New starting compound: UDP => dUDP. dUDP + Thioredoxin disulfide + H2O <=> Thioredoxin + UDP (R02018, EC 1.17.4.1). Catalysed by ribonucleoside-diphosphate reductase alpha chain: nrdE; ribonucleoside-diphosphate reductase beta chain: nrdF.
(8) dUDP => dUTP. ATP + dUDP <=> ADP + dUTP (R02331, EC 2.7.4.6). Catalysed by nucleoside-diphosphate kinase: ndk.

Adenine ribonucleotide degradation, AMP => Urate (module M00958, partly present):
(1) AMP => IMP. Reaction R00181. No gene is listed for this step.
(2) IMP => Inosine. IMP + H2O <=> Inosine + Orthophosphate (R01126, EC 3.1.3.5). Catalysed by 5'-nucleotidase: IA203_04815, IA203_07115; 5'-nucleotidase: IA203_08600.
(3) From the substrate of step 1: AMP => Adenosine. AMP + H2O <=> Adenosine + Orthophosphate (R00183, EC 3.1.3.5). Catalysed by 5'-nucleotidase: IA203_04815, IA203_07115; 5'-nucleotidase: IA203_08600.
(4) Adenosine => Inosine. Adenosine + H2O <=> Inosine + Ammonia (R01560, EC 3.5.4.4). Catalysed by purine-nucleoside/S-methyl-5'-thioadenosine phosphorylase / adenosine deaminase: pgeF (IA203_08185).
(5) Inosine <=> Hypoxanthine. Inosine + Orthophosphate <=> Hypoxanthine + alpha-D-Ribose 1-phosphate (R01863, EC 2.4.2.1). Catalysed by purine-nucleoside/S-methyl-5'-thioadenosine phosphorylase / adenosine deaminase: pgeF.
(6) Hypoxanthine => Xanthine. Reaction R01768 or R01769. No gene is listed for this step.
(7) Xanthine => Urate. Reaction R02103 or R02107. No gene is listed for this step.

Adenine ribonucleotide biosynthesis, IMP => ADP,ATP (module M00049, partly present):
(1) IMP => N6-(1,2-Dicarboxyethyl)-AMP. Reaction R01135. No gene is listed for this step.
(2) N6-(1,2-Dicarboxyethyl)-AMP => AMP. Reaction R01083. No gene is listed for this step.
(3) AMP <=> ADP. ATP + AMP <=> 2 ADP (R00127, EC 2.7.4.3). Catalysed by adenylate kinase: IA203_02495.
(4) ADP <=> ATP. ATP + NDP <=> ADP + Nucleoside triphosphate (R00331, EC 2.7.4.6). Catalysed by nucleoside-diphosphate kinase: ndk.

Guanine ribonucleotide degradation, GMP => Urate (module M00959, partly present):
(1) GMP => Guanosine. GMP + H2O <=> Guanosine + Orthophosphate (R01227, EC 3.1.3.5). Catalysed by 5'-nucleotidase: IA203_04815, IA203_07115; 5'-nucleotidase: IA203_08600.
(2) Guanosine <=> Guanine. Guanosine + Orthophosphate <=> Guanine + alpha-D-Ribose 1-phosphate (R02147, EC 2.4.2.1). Catalysed by purine-nucleoside/S-methyl-5'-thioadenosine phosphorylase / adenosine deaminase: pgeF.
(3) Guanine => Xanthine. Reaction R01676. No gene is listed for this step.
(4) Xanthine => Urate. Reaction R02103 or R02107. No gene is listed for this step.

Further reactions:
5'-Phosphoribosylglycinamide => 5'-Phosphoribosyl-N-formylglycinamide. 10-Formyltetrahydrofolate + 5'-Phosphoribosylglycinamide <=> Tetrahydrofolate + 5'-Phosphoribosyl-N-formylglycinamide (R04325, EC 2.1.2.2). Catalysed by phosphoribosylglycinamide formyltransferase 1: IA203_03910.
Aminoimidazole ribotide => 5-Carboxyamino-1-(5-phospho-D-ribosyl)imidazole. ATP + Aminoimidazole ribotide + HCO3- <=> ADP + Orthophosphate + 5-Carboxyamino-1-(5-phospho-D-ribosyl)imidazole (R07404, EC 6.3.4.18). Catalysed by 5-(carboxyamino)imidazole ribonucleotide synthase: IA203_03065.
5-Carboxyamino-1-(5-phospho-D-ribosyl)imidazole <=> 1-(5-Phospho-D-ribosyl)-5-amino-4-imidazolecarboxylate (R07405, EC 5.4.99.18). Catalysed by 5-(carboxyamino)imidazole ribonucleotide mutase: purE (IA203_03070).
1-(5'-Phosphoribosyl)-5-amino-4-imidazolecarboxamide => 1-(5'-Phosphoribosyl)-5-formamido-4-imidazolecarboxamide. 10-Formyltetrahydrofolate + 1-(5'-Phosphoribosyl)-5-amino-4-imidazolecarboxamide <=> Tetrahydrofolate + 1-(5'-Phosphoribosyl)-5-formamido-4-imidazolecarboxamide (R04560, EC 2.1.2.3). Catalysed by phosphoribosylaminoimidazolecarboxamide formyltransferase / IMP cyclohydrolase: purH (IA203_03915).
1-(5'-Phosphoribosyl)-5-formamido-4-imidazolecarboxamide <=> IMP. IMP + H2O <=> 1-(5'-Phosphoribosyl)-5-formamido-4-imidazolecarboxamide (R01127, EC 3.5.4.10). Catalysed by phosphoribosylaminoimidazolecarboxamide formyltransferase / IMP cyclohydrolase: purH.
D-Ribose 5-phosphate => 5-Phospho-alpha-D-ribose 1-diphosphate. ATP + D-Ribose 5-phosphate <=> AMP + 5-Phospho-alpha-D-ribose 1-diphosphate (R01049, EC 2.7.6.1). Catalysed by ribose-phosphate pyrophosphokinase: IA203_04350.
1-(5'-Phosphoribosyl)-5-amino-4-imidazolecarboxamide <=> 5-Amino-4-imidazolecarboxyamide. 1-(5'-Phosphoribosyl)-5-amino-4-imidazolecarboxamide + Diphosphate <=> 5-Amino-4-imidazolecarboxyamide + 5-Phospho-alpha-D-ribose 1-diphosphate (R04378, EC 2.4.2.7). Catalysed by adenine phosphoribosyltransferase: IA203_07125.
AMP => Adenine. AMP + H2O <=> Adenine + D-Ribose 5-phosphate (R00182, EC 3.2.2.4). Catalysed by AMP nucleosidase: amn (IA203_00955).
dAMP <=> dADP. ATP + dAMP <=> ADP + dADP (R01547, EC 2.7.4.3). Catalysed by adenylate kinase: IA203_02495.
dAMP <=> Deoxyadenosine. dAMP + H2O <=> Deoxyadenosine + Orthophosphate (R02088, EC 3.1.3.5). Catalysed by 5'-nucleotidase: IA203_04815, IA203_07115; 5'-nucleotidase: IA203_08600.
AMP <=> Adenine. AMP + Diphosphate <=> Adenine + 5-Phospho-alpha-D-ribose 1-diphosphate (R00190, EC 2.4.2.7). Catalysed by adenine phosphoribosyltransferase: IA203_07125.
Inosine => Hypoxanthine. Inosine + H2O <=> Hypoxanthine + D-Ribose (R01770, EC 3.2.2.1, 3.2.2.2). Catalysed by purine nucleosidase: IA203_05150; inosine/uridine nucleosidase: IA203_08640.
Adenosine => Adenine. Adenosine + H2O <=> Adenine + D-Ribose (R01245, EC 3.2.2.1). Catalysed by purine nucleosidase: IA203_05150.
Adenosine <=> Adenine. Adenosine + Orthophosphate <=> Adenine + alpha-D-Ribose 1-phosphate (R01561, EC 2.4.2.1). Catalysed by purine-nucleoside/S-methyl-5'-thioadenosine phosphorylase / adenosine deaminase: pgeF.
Xanthosine 5'-phosphate => Xanthosine. Xanthosine 5'-phosphate + H2O <=> Xanthosine + Orthophosphate (R02719, EC 3.1.3.5). Catalysed by 5'-nucleotidase: IA203_04815, IA203_07115; 5'-nucleotidase: IA203_08600.
Xanthosine => Xanthine. Xanthosine + H2O <=> Xanthine + D-Ribose (R02143, EC 3.2.2.1). Catalysed by purine nucleosidase: IA203_05150.
ADP => P1,P4-Bis(5'-adenosyl)tetraphosphate. ADP + ATP <=> Orthophosphate + P1,P4-Bis(5'-adenosyl)tetraphosphate (R00126, EC 2.7.7.53). Catalysed by ATP adenylyltransferase: IA203_07185.
ATP => 3',5'-Cyclic AMP. ATP <=> 3',5'-Cyclic AMP + Diphosphate (R00089, EC 4.6.1.1). Catalysed by adenylate cyclase: IA203_01580.
Guanosine => Guanine. Guanosine + H2O <=> Guanine + D-Ribose (R01677, EC 3.2.2.1). Catalysed by purine nucleosidase: IA203_05150.
dGTP => dGMP. dGTP + H2O <=> dGMP + Diphosphate (R01855, EC 3.6.1.-). Catalysed by XTP/dITP diphosphohydrolase: rdgB (IA203_09660).
dGMP <=> Deoxyguanosine. dGMP + H2O <=> Deoxyguanosine + Orthophosphate (R01968, EC 3.1.3.5). Catalysed by 5'-nucleotidase: IA203_04815, IA203_07115; 5'-nucleotidase: IA203_08600.
dGMP <=> dGDP. ATP + dGMP <=> ADP + dGDP (R02090, EC 2.7.4.8). Catalysed by guanylate kinase: gmk.
dZMP => dZDP. dZMP + ATP <=> dZDP + ADP (R12852, EC 2.7.4.8). Catalysed by guanylate kinase: gmk.
dZDP => dZTP. dZDP + ATP <=> dZTP + ADP (R12853, EC 2.7.4.6). Catalysed by nucleoside-diphosphate kinase: ndk.
dGTP => Deoxyguanosine. dGTP + H2O <=> Deoxyguanosine + Triphosphate (R01856, EC 3.1.5.1). Catalysed by dGTPase: IA203_08960.
Guanosine 3'-diphosphate 5'-triphosphate <=> Guanosine 3',5'-bis(diphosphate). Guanosine 3'-diphosphate 5'-triphosphate + H2O <=> Guanosine 3',5'-bis(diphosphate) + Orthophosphate (R03409, EC 3.6.1.11, 3.6.1.40). Catalysed by exopolyphosphatase / guanosine-5'-triphosphate,3'-diphosphate pyrophosphatase: IA203_01805.
GTP => 3',5'-Cyclic GMP. GTP <=> 3',5'-Cyclic GMP + Diphosphate (R00434, EC 4.6.1.1). Catalysed by adenylate cyclase: IA203_01580.
IDP <=> ITP. ATP + IDP <=> ADP + ITP (R00722, EC 2.7.4.6). Catalysed by nucleoside-diphosphate kinase: ndk.
ITP => IMP. ITP + H2O <=> IMP + Diphosphate (R00720, EC 3.6.1.66). Catalysed by XTP/dITP diphosphohydrolase: rdgB.
XTP => Xanthosine 5'-phosphate. XTP + H2O <=> Xanthosine 5'-phosphate + Diphosphate (R02720, EC 3.6.1.66). Catalysed by XTP/dITP diphosphohydrolase: rdgB.
dIDP <=> dITP. ATP + dIDP <=> ADP + dITP (R03530, EC 2.7.4.6). Catalysed by nucleoside-diphosphate kinase: ndk.
dITP => 2'-Deoxyinosine 5'-phosphate. dITP + H2O <=> 2'-Deoxyinosine 5'-phosphate + Diphosphate (R03531, EC 3.6.1.66). Catalysed by XTP/dITP diphosphohydrolase: rdgB.
Adenylyl sulfate => P1,P4-Bis(5'-adenosyl)tetraphosphate. Adenylyl sulfate + ATP <=> Sulfate + P1,P4-Bis(5'-adenosyl)tetraphosphate (R01618, EC 2.7.7.53). Catalysed by ATP adenylyltransferase: IA203_07185.

Modules complete in this genome:
Guanine ribonucleotide biosynthesis, IMP => GDP,GTP (M00050)
Deoxyribonucleotide biosynthesis, ADP/GDP/CDP/UDP => dATP/dGTP/dCTP/dUTP (M00053)
PRPP biosynthesis, ribose-5P => PRPP (M00005)
